Isopentenyl diphosphate biosynthesis via mevalonate pathway in Methanobrevibacter filiformis

Class: Isoprenoid biosynthesis. Proteins placed by automatic annotation (unreviewed entries).

Sub-pathway: isopentenyl diphosphate from (R)-mevalonate
Step 1 of 3: mevalonate kinase (EC 2.7.1.36). Genes: galK (MBFIL_11070, A0A166AWU7)
  (R)-mevalonate + ATP = (R)-5-phosphomevalonate + ADP + H(+) [RHEA:17065]
